Acetyl-CoA biosynthesis in Gemmata massiliana

Class: Metabolic intermediate biosynthesis. Proteins placed by automatic annotation (unreviewed entries).

Sub-pathway: acetyl-CoA from acetate
Step 1 of 2: acetate kinase (EC 2.7.2.1). Genes: ackA (SOIL9_07550, A0A6P2D872)
  acetate + ATP = acetyl phosphate + ADP [RHEA:11352]
